# LOC106293298 targets

Organism: Brassica oleracea
Source: PlantRegMap

Genes with the motif in their promoter (1215):
LOC106292166, LOC106292228, LOC106292254, LOC106292275, LOC106292295, LOC106292306, LOC106292339, LOC106292462, LOC106292473, LOC106292478, LOC106292511, LOC106292534, LOC106292756, LOC106292768, LOC106292782, LOC106292921, LOC106292932, LOC106292937, LOC106292985, LOC106293000, LOC106293015, LOC106293160, LOC106293211, LOC106293218, LOC106293226,
LOC106293231, LOC106293274, LOC106293399, LOC106293432, LOC106293470, LOC106293521, LOC106293522, LOC106293587, LOC106293588, LOC106293753, LOC106293806, LOC106293846, LOC106293919, LOC106293924, LOC106293937, LOC106293941, LOC106293948, LOC106293952, LOC106294072, LOC106294098, LOC106294104, LOC106294211, LOC106294301, LOC106294327, LOC106294334,
LOC106294342, LOC106294375, LOC106294472, LOC106294532, LOC106294564, LOC106294581, LOC106294644, LOC106294647, LOC106294657, LOC106294719, LOC106294720, LOC106294752, LOC106294858, LOC106294889, LOC106294906, LOC106294940, LOC106295010, LOC106295120, LOC106295244, LOC106295246, LOC106295417, LOC106295427, LOC106295499, LOC106295513, LOC106295521,
LOC106295569, LOC106295603, LOC106295663, LOC106295738, LOC106295802, LOC106295813, LOC106295849, LOC106295855, LOC106295871, LOC106295929, LOC106295955, LOC106296080, LOC106296085, LOC106296162, LOC106296181, LOC106296219, LOC106296221, LOC106296255, LOC106296307, LOC106296318, LOC106296392, LOC106296435, LOC106296454, LOC106296491, LOC106296519,
LOC106296588, LOC106296629, LOC106296634, LOC106296635, LOC106296676, LOC106296742, LOC106296778, LOC106296814, LOC106296826, LOC106296889, LOC106296949, LOC106296958, LOC106296991, LOC106297014, LOC106297130, LOC106297161, LOC106297164, LOC106297217, LOC106297225, LOC106297349, LOC106297414, LOC106297417, LOC106297464, LOC106297465, LOC106297468,
LOC106297474, LOC106297489, LOC106297637, LOC106297651, LOC106297664, LOC106297686, LOC106297699, LOC106297702, LOC106297721, LOC106297738, LOC106297749, LOC106297918, LOC106297933, LOC106297997, LOC106297998, LOC106298034, LOC106298085, LOC106298087, LOC106298110, LOC106298115, LOC106298167, LOC106298304, LOC106298401, LOC106298480, LOC106298505,
LOC106298597, LOC106298629, LOC106298719, LOC106298762, LOC106298765, LOC106298796, LOC106298917, LOC106298930, LOC106298938, LOC106299089, LOC106299105, LOC106299177, LOC106299184, LOC106299387, LOC106299391, LOC106299400, LOC106299423, LOC106299440, LOC106299564, LOC106299571, LOC106299682, LOC106299741, LOC106299770, LOC106299795, LOC106299822,
LOC106299839, LOC106299853, LOC106299872, LOC106299916, LOC106299917, LOC106299957, LOC106299972, LOC106300050, LOC106300121, LOC106300180, LOC106300211, LOC106300216, LOC106300217, LOC106300223, LOC106300239, LOC106300241, LOC106300269, LOC106300305, LOC106300365, LOC106300384, LOC106300460, LOC106300496, LOC106300523, LOC106300529, LOC106300554,
LOC106300557, LOC106300576, LOC106300620, LOC106300638, LOC106300645, LOC106300712, LOC106300759, LOC106300766, LOC106300863, LOC106300876, LOC106301131, LOC106301143, LOC106301147, LOC106301148, LOC106301172, LOC106301197, LOC106301216, LOC106301222, LOC106301354, LOC106301389, LOC106301406, LOC106301441, LOC106301467, LOC106301539, LOC106301542,
LOC106301559, LOC106301575, LOC106301581, LOC106301584, LOC106301595, LOC106301676, LOC106301710, LOC106301776, LOC106301849, LOC106301863, LOC106301985, LOC106302027, LOC106302057, LOC106302099, LOC106302327, LOC106302350, LOC106302368, LOC106302370, LOC106302392, LOC106302443, LOC106302533, LOC106302557, LOC106302610, LOC106302627, LOC106302668,
LOC106302694, LOC106302707, LOC106302775, LOC106302855, LOC106302864, LOC106302873, LOC106302915, LOC106302924, LOC106302927, LOC106302941, LOC106302946, LOC106302953, LOC106303014, LOC106303015, LOC106303018, LOC106303067, LOC106303096, LOC106303145, LOC106303148, LOC106303155, LOC106303161, LOC106303175, LOC106303183, LOC106303288, LOC106303297,
LOC106303308, LOC106303351, LOC106303370, LOC106303403, LOC106303457, LOC106303458, LOC106303481, LOC106303609, LOC106303619, LOC106303659, LOC106303679, LOC106303681, LOC106303739, LOC106303763, LOC106303811, LOC106303883, LOC106303907, LOC106303953, LOC106304043, LOC106304129, LOC106304189, LOC106304340, LOC106304435, LOC106304452, LOC106304476,
LOC106304532, LOC106304641, LOC106304666, LOC106304766, LOC106304794, LOC106304891, LOC106305058, LOC106305068, LOC106305084, LOC106305100, LOC106305119, LOC106305149, LOC106305151, LOC106305162, LOC106305313, LOC106305363, LOC106305365, LOC106305568, LOC106305594, LOC106305611, LOC106305637, LOC106305654, LOC106305710, LOC106305714, LOC106305717,
LOC106305750, LOC106305755, LOC106305912, LOC106305938, LOC106305958, LOC106305975, LOC106306064, LOC106306065, LOC106306121, LOC106306177, LOC106306213, LOC106306216, LOC106306380, LOC106306427, LOC106306449, LOC106306627, LOC106306697, LOC106306702, LOC106306718, LOC106306808, LOC106306857, LOC106306873, LOC106306970, LOC106306993, LOC106307039,
LOC106307056, LOC106307063, LOC106307185, LOC106307253, LOC106307301, LOC106307303, LOC106307386, LOC106307427, LOC106307530, LOC106307571, LOC106307671, LOC106307679, LOC106307903, LOC106307910, LOC106307925, LOC106307954, LOC106308025, LOC106308079, LOC106308110, LOC106308114, LOC106308123, LOC106308124, LOC106308157, LOC106308199, LOC106308209,
LOC106308246, LOC106308280, LOC106308304, LOC106308346, LOC106308373, LOC106308406, LOC106308423, LOC106308459, LOC106308492, LOC106308514, LOC106308527, LOC106308536, LOC106308547, LOC106308563, LOC106308564, LOC106308600, LOC106308640, LOC106308668, LOC106308689, LOC106308698, LOC106308733, LOC106308737, LOC106308739, LOC106308820, LOC106308822,
LOC106308824, LOC106308850, LOC106308911, LOC106308956, LOC106309055, LOC106309084, LOC106309088, LOC106309093, LOC106309103, LOC106309142, LOC106309150, LOC106309162, LOC106309178, LOC106309221, LOC106309255, LOC106309293, LOC106309305, LOC106309333, LOC106309386, LOC106309398, LOC106309570, LOC106309579, LOC106309589, LOC106309683, LOC106309705,
LOC106309713, LOC106309753, LOC106309911, LOC106309982, LOC106310016, LOC106310066, LOC106310071, LOC106310148, LOC106310152, LOC106310156, LOC106310269, LOC106310302, LOC106310319, LOC106310357, LOC106310400, LOC106310434, LOC106310460, LOC106310509, LOC106310742, LOC106310756, LOC106310827, LOC106310882, LOC106310884, LOC106310995, LOC106311017,
LOC106311049, LOC106311090, LOC106311162, LOC106311193, LOC106311201, LOC106311324, LOC106311327, LOC106311337, LOC106311351, LOC106311388, LOC106311405, LOC106311423, LOC106311565, LOC106311699, LOC106311764, LOC106311901, LOC106311935, LOC106311936, LOC106311946, LOC106311982, LOC106312012, LOC106312145, LOC106312191, LOC106312200, LOC106312203,
LOC106312236, LOC106312251, LOC106312286, LOC106312292, LOC106312300, LOC106312329, LOC106312354, LOC106312358, LOC106312375, LOC106312380, LOC106312413, LOC106312417, LOC106312436, LOC106312557, LOC106312559, LOC106312560, LOC106312637, LOC106312663, LOC106312722, LOC106312745, LOC106312746, LOC106312752, LOC106312797, LOC106312815, LOC106312828,
LOC106312864, LOC106313033, LOC106313141, LOC106313230, LOC106313242, LOC106313335, LOC106313371, LOC106313429, LOC106313512, LOC106313665, LOC106313745, LOC106314108, LOC106314142, LOC106314229, LOC106314315, LOC106314367, LOC106314425, LOC106314487, LOC106314574, LOC106314588, LOC106314593, LOC106314627, LOC106314633, LOC106314637, LOC106314713,
LOC106314779, LOC106314863, LOC106314911, LOC106314963, LOC106315000, LOC106315020, LOC106315086, LOC106315100, LOC106315116, LOC106315172, LOC106315174, LOC106315232, LOC106315365, LOC106315394, LOC106315473, LOC106315495, LOC106315526, LOC106315531, LOC106315557, LOC106315654, LOC106315661, LOC106315691, LOC106315729, LOC106315768, LOC106315769,
LOC106315774, LOC106315878, LOC106315982, LOC106315992, LOC106315995, LOC106316009, LOC106316083, LOC106316088, LOC106316122, LOC106316123, LOC106316162, LOC106316208, LOC106316498, LOC106316726, LOC106316835, LOC106316876, LOC106316929, LOC106316951, LOC106316956, LOC106316983, LOC106317000, LOC106317017, LOC106317027, LOC106317042, LOC106317081,
LOC106317087, LOC106317186, LOC106317223, LOC106317224, LOC106317510, LOC106317599, LOC106317667, LOC106317697, LOC106317806, LOC106317865, LOC106317870, LOC106317878, LOC106317935, LOC106318054, LOC106318150, LOC106318170, LOC106318175, LOC106318189, LOC106318235, LOC106318242, LOC106318282, LOC106318423, LOC106318440, LOC106318558, LOC106318559,
LOC106318602, LOC106318623, LOC106318626, LOC106318629, LOC106318677, LOC106318697, LOC106318746, LOC106318833, LOC106318924, LOC106318931, LOC106319001, LOC106319041, LOC106319096, LOC106319157, LOC106319189, LOC106319219, LOC106319248, LOC106319264, LOC106319311, LOC106319312, LOC106319415, LOC106319437, LOC106319461, LOC106319515, LOC106319564,
LOC106319612, LOC106319613, LOC106319674, LOC106319681, LOC106319803, LOC106319819, LOC106319867, LOC106319873, LOC106319883, LOC106319926, LOC106320070, LOC106320128, LOC106320204, LOC106320261, LOC106320264, LOC106320265, LOC106320350, LOC106320353, LOC106320378, LOC106320402, LOC106320417, LOC106320462, LOC106320497, LOC106320527, LOC106320532,
LOC106320572, LOC106320573, LOC106320705, LOC106320739, LOC106320768, LOC106320783, LOC106320793, LOC106320817, LOC106320972, LOC106320980, LOC106321034, LOC106321053, LOC106321068, LOC106321150, LOC106321258, LOC106321272, LOC106321275, LOC106321285, LOC106321333, LOC106321338, LOC106321340, LOC106321411, LOC106321448, LOC106321483, LOC106321572,
LOC106321652, LOC106321687, LOC106321712, LOC106321717, LOC106321733, LOC106321736, LOC106321745, LOC106321774, LOC106321847, LOC106322108, LOC106322137, LOC106322267, LOC106322447, LOC106322510, LOC106322521, LOC106322555, LOC106322624, LOC106322634, LOC106322685, LOC106322722, LOC106322753, LOC106322765, LOC106322831, LOC106322874, LOC106322882,
LOC106322887, LOC106322946, LOC106322974, LOC106323074, LOC106323135, LOC106323138, LOC106323149, LOC106323163, LOC106323232, LOC106323259, LOC106323291, LOC106323334, LOC106323369, LOC106323385, LOC106323439, LOC106323565, LOC106323583, LOC106323598, LOC106323724, LOC106323727, LOC106323739, LOC106323787, LOC106323836, LOC106323890, LOC106323912,
LOC106323916, LOC106323950, LOC106323954, LOC106323955, LOC106323981, LOC106323994, LOC106324018, LOC106324084, LOC106324096, LOC106324142, LOC106324155, LOC106324173, LOC106324213, LOC106324220, LOC106324247, LOC106324265, LOC106324274, LOC106324296, LOC106324349, LOC106324402, LOC106324452, LOC106324465, LOC106324548, LOC106324660, LOC106324752,
LOC106324835, LOC106324855, LOC106324884, LOC106324902, LOC106325022, LOC106325026, LOC106325032, LOC106325052, LOC106325118, LOC106325121, LOC106325136, LOC106325157, LOC106325235, LOC106325295, LOC106325309, LOC106325389, LOC106325408, LOC106325414, LOC106325585, LOC106325603, LOC106325690, LOC106325851, LOC106325927, LOC106325990, LOC106326039,
LOC106326145, LOC106326263, LOC106326426, LOC106326532, LOC106326538, LOC106326542, LOC106326620, LOC106326642, LOC106326650, LOC106326767, LOC106326768, LOC106326848, LOC106326873, LOC106327024, LOC106327106, LOC106327197, LOC106327295, LOC106327351, LOC106327352, LOC106327489, LOC106327519, LOC106327538, LOC106327663, LOC106327673, LOC106327714,
LOC106327739, LOC106327762, LOC106327784, LOC106327839, LOC106327858, LOC106327938, LOC106327939, LOC106327973, LOC106328011, LOC106328021, LOC106328068, LOC106328129, LOC106328232, LOC106328265, LOC106328380, LOC106328415, LOC106328421, LOC106328438, LOC106328460, LOC106328484, LOC106328546, LOC106328595, LOC106328656, LOC106328687, LOC106328691,
LOC106328753, LOC106328819, LOC106328838, LOC106328850, LOC106328871, LOC106328972, LOC106329080, LOC106329115, LOC106329127, LOC106329263, LOC106329298, LOC106329315, LOC106329451, LOC106329470, LOC106329516, LOC106329518, LOC106329573, LOC106329582, LOC106329808, LOC106329827, LOC106329861, LOC106329912, LOC106329918, LOC106329972, LOC106330058,
LOC106330062, LOC106330162, LOC106330174, LOC106330292, LOC106330455, LOC106330486, LOC106330590, LOC106330593, LOC106330626, LOC106330649, LOC106330656, LOC106330681, LOC106330707, LOC106330733, LOC106330768, LOC106330836, LOC106330856, LOC106330865, LOC106330935, LOC106330970, LOC106330990, LOC106331026, LOC106331037, LOC106331082, LOC106331083,
LOC106331089, LOC106331099, LOC106331276, LOC106331393, LOC106331538, LOC106331606, LOC106331772, LOC106331782, LOC106331836, LOC106331842, LOC106331843, LOC106332003, LOC106332043, LOC106332058, LOC106332119, LOC106332127, LOC106332223, LOC106332264, LOC106332274, LOC106332278, LOC106332296, LOC106332301, LOC106332302, LOC106332365, LOC106332433,
LOC106332487, LOC106332506, LOC106332531, LOC106332545, LOC106332550, LOC106332583, LOC106332660, LOC106332799, LOC106332886, LOC106332913, LOC106332915, LOC106332987, LOC106333189, LOC106333364, LOC106333372, LOC106333392, LOC106333434, LOC106333472, LOC106333539, LOC106333547, LOC106333594, LOC106333622, LOC106333652, LOC106333672, LOC106333822,
LOC106333831, LOC106333913, LOC106333934, LOC106334080, LOC106334101, LOC106334104, LOC106334140, LOC106334145, LOC106334147, LOC106334152, LOC106334255, LOC106334264, LOC106334329, LOC106334386, LOC106334415, LOC106334439, LOC106334440, LOC106334458, LOC106334459, LOC106334502, LOC106334566, LOC106334574, LOC106334588, LOC106334607, LOC106334624,
LOC106334677, LOC106334697, LOC106334711, LOC106334784, LOC106334798, LOC106334806, LOC106334811, LOC106334817, LOC106334855, LOC106335087, LOC106335124, LOC106335129, LOC106335130, LOC106335217, LOC106335224, LOC106335297, LOC106335317, LOC106335348, LOC106335396, LOC106335397, LOC106335401, LOC106335424, LOC106335438, LOC106335541, LOC106335552,
LOC106335561, LOC106335653, LOC106335693, LOC106335776, LOC106335784, LOC106335785, LOC106335790, LOC106335798, LOC106335817, LOC106335875, LOC106335879, LOC106335915, LOC106335946, LOC106335949, LOC106335952, LOC106336048, LOC106336078, LOC106336132, LOC106336139, LOC106336140, LOC106336218, LOC106336251, LOC106336266, LOC106336307, LOC106336328,
LOC106336352, LOC106336400, LOC106336406, LOC106336429, LOC106336535, LOC106336537, LOC106336720, LOC106336771, LOC106336776, LOC106336860, LOC106336876, LOC106336976, LOC106337065, LOC106337153, LOC106337272, LOC106337471, LOC106337526, LOC106337579, LOC106337627, LOC106337646, LOC106337682, LOC106337691, LOC106337701, LOC106337719, LOC106337773,
LOC106337776, LOC106337820, LOC106337942, LOC106338068, LOC106338086, LOC106338092, LOC106338168, LOC106338193, LOC106338217, LOC106338278, LOC106338288, LOC106338340, LOC106338360, LOC106338366, LOC106338430, LOC106338515, LOC106338595, LOC106338640, LOC106338686, LOC106338706, LOC106338713, LOC106338758, LOC106338777, LOC106338850, LOC106338901,
LOC106338943, LOC106338949, LOC106338994, LOC106338995, LOC106338996, LOC106339005, LOC106339092, LOC106339093, LOC106339097, LOC106339145, LOC106339168, LOC106339195, LOC106339231, LOC106339232, LOC106339286, LOC106339297, LOC106339355, LOC106339381, LOC106339388, LOC106339427, LOC106339454, LOC106339488, LOC106339638, LOC106339676, LOC106339803,
LOC106339812, LOC106339828, LOC106339896, LOC106340010, LOC106340012, LOC106340050, LOC106340068, LOC106340112, LOC106340183, LOC106340252, LOC106340304, LOC106340414, LOC106340497, LOC106340532, LOC106340614, LOC106340615, LOC106340655, LOC106340661, LOC106340665, LOC106340672, LOC106340703, LOC106340729, LOC106340965, LOC106341010, LOC106341015,
LOC106341218, LOC106341237, LOC106341245, LOC106341344, LOC106341369, LOC106341516, LOC106341616, LOC106341658, LOC106341761, LOC106341801, LOC106341803, LOC106341844, LOC106341880, LOC106341884, LOC106341983, LOC106341987, LOC106341988, LOC106342015, LOC106342016, LOC106342019, LOC106342052, LOC106342115, LOC106342116, LOC106342159, LOC106342184,
LOC106342226, LOC106342294, LOC106342325, LOC106342326, LOC106342351, LOC106342378, LOC106342500, LOC106342528, LOC106342557, LOC106342559, LOC106342580, LOC106342624, LOC106342640, LOC106342783, LOC106342869, LOC106342944, LOC106343019, LOC106343028, LOC106343061, LOC106343067, LOC106343078, LOC106343097, LOC106343138, LOC106343330, LOC106343501,
LOC106343542, LOC106343589, LOC106343641, LOC106343665, LOC106343669, LOC106343679, LOC106343707, LOC106343709, LOC106343713, LOC106343725, LOC106343745, LOC106343770, LOC106343837, LOC106343848, LOC106343865, LOC106343872, LOC106343874, LOC106343959, LOC106343978, LOC106343988, LOC106344003, LOC106344006, LOC106344020, LOC106344022, LOC106344034,
LOC106344080, LOC106344081, LOC106344136, LOC106344152, LOC106344185, LOC106344192, LOC106344203, LOC106344213, LOC106344257, LOC106344287, LOC106344385, LOC106344386, LOC106344442, LOC106344484, LOC106344664, LOC106344684, LOC106344760, LOC106344762, LOC106344775, LOC106344776, LOC106344803, LOC106344874, LOC106344922, LOC106344926, LOC106344961,
LOC106344962, LOC106344978, LOC106344984, LOC106345111, TRNAA-AGC, TRNAA-UGC, TRNAE-UUC, TRNAG-CCC, TRNAG-UCC, TRNAI-AAU, TRNAK-UUU, TRNAQ-CUG, TRNAR-CCU, TRNAT-AGU, TRNAY-GUA
